Organism: Homo sapiens

Components:
1. HNRNPR (Heterogeneous nuclear ribonucleoprotein R, UniProt O43390)
2. SYNCRIP (Heterogeneous nuclear ribonucleoprotein Q, UniProt O60506)
3. DUSP11 (RNA/RNP complex-1-interacting phosphatase, UniProt O75319)
4. HNRNPA1 (Heterogeneous nuclear ribonucleoprotein A1, UniProt P09651)
5. HNRNPA2B1 (Heterogeneous nuclear ribonucleoproteins A2/B1, UniProt P22626)
6. HNRNPH3 (Heterogeneous nuclear ribonucleoprotein H3, UniProt P31942)
7. HNRNPA3 (Heterogeneous nuclear ribonucleoprotein A3, UniProt P51991)
8. HNRNPA0 (Heterogeneous nuclear ribonucleoprotein A0, UniProt Q13151)
9. HNRNPD (Heterogeneous nuclear ribonucleoprotein D0, UniProt Q14103)
10. ELAVL1 (ELAV-like protein 1, UniProt Q15717)
11. ZFR (Zinc finger RNA-binding protein, UniProt Q96KR1)
12. HNRNPAB (Heterogeneous nuclear ribonucleoprotein A/B, UniProt Q99729)
13. PRMT8 (Protein arginine N-methyltransferase 8, UniProt Q9NR22)
14. FAM120A (Constitutive coactivator of PPAR-gamma-like protein 1, UniProt Q9NZB2)

hu.MAP: huMAP3_09281.1
Evidence: machine learning method evidence used in automatic assertion (ECO:0008004)

Complex: Predicted complex DUSP11-ELAVL1-FAM120A-HNRNPA0 and others
Complex Portal accession: CPX-11832